Lipoprotein biosynthesis (signal peptide cleavage) in Robbsia andropogonis

Class: Protein modification. Proteins placed by automatic annotation (unreviewed entries).

Other members. Genes: lspA (WM40_16420, A0A0F5JXH0)
